FAD biosynthesis in Aliidiomarina sanyensis

Class: Cofactor biosynthesis. Proteins placed by automatic annotation (unreviewed entries).

Sub-pathway: FAD from FMN
Step 1 of 1: FAD synthase (EC 2.7.7.2); riboflavin kinase (EC 2.7.1.26). Genes: CWE11_07155 (A0A432WGD8)
  FMN + ATP + H(+) = FAD + diphosphate [RHEA:17237]
  riboflavin + ATP = FMN + ADP + H(+) [RHEA:14357]
